# Cellular respiration > oxidative phosphorylation > NADH dehydrogenase complex > module N (electron input)

Organism: Populus trichocarpa
Source: MapMan bin assignment (PLAZA 5.0)

Cellular respiration > oxidative phosphorylation > NADH dehydrogenase complex > module N (electron input) > component NQO1 (1):
LOC7477036

Cellular respiration > oxidative phosphorylation > NADH dehydrogenase complex > module N (electron input) > component NQO2 (2):
LOC7472002 LOC7476882

Cellular respiration > oxidative phosphorylation > NADH dehydrogenase complex > module N (electron input) > component NQO3 (3):
LOC112324657, LOC112325078, LOC7487410

Identifier: 2.4.1.1
Parent bin: Cellular respiration > oxidative phosphorylation > NADH dehydrogenase complex
Child terms with annotated genes: Cellular respiration > oxidative phosphorylation > NADH dehydrogenase complex > module N (electron input) > component NQO1 (1); Cellular respiration > oxidative phosphorylation > NADH dehydrogenase complex > module N (electron input) > component NQO2 (2); Cellular respiration > oxidative phosphorylation > NADH dehydrogenase complex > module N (electron input) > component NQO3 (3)
